Porphyrin metabolism - Rubripirellula lacrimiformis
KEGG pathway rlc00860
Organism: Rubripirellula lacrimiformis (Prokaryotes > Bacteria > Planctomycetota > Rubripirellula)
Projected from a reference pathway through KEGG orthologs, so not all of it need apply to this organism.
Only part of this genome's gene assignments is listed here.
Class: Metabolism > Metabolism of cofactors and vitamins

Heme biosynthesis, plants and bacteria, glutamate => heme (module M00121, partly present):
(1) L-Glutamate => L-Glutamyl-tRNA(Glu). tRNA(Glu) + L-Glutamate + ATP <=> L-Glutamyl-tRNA(Glu) + Diphosphate + AMP (R05578, EC 6.1.1.17). Catalysed by glutamyl-tRNA synthetase: gltX1 (K227x_12950), gltX (K227x_17570).
(2) L-Glutamyl-tRNA(Glu) => (S)-4-Amino-5-oxopentanoate. L-Glutamyl-tRNA(Glu) + NADPH + H+ <=> (S)-4-Amino-5-oxopentanoate + tRNA(Glu) + NADP+ (R04109, EC 1.2.1.70). Catalysed by glutamyl-tRNA reductase: hemA (K227x_64980).
(3) (S)-4-Amino-5-oxopentanoate => 5-Aminolevulinate. 5-Aminolevulinate <=> (S)-4-Amino-5-oxopentanoate (R02272, EC 5.4.3.8). Catalysed by glutamate-1-semialdehyde 2,1-aminomutase: hemL (K227x_02940).
(4) 5-Aminolevulinate => Porphobilinogen. 2 5-Aminolevulinate <=> Porphobilinogen + 2 H2O (R00036, EC 4.2.1.24). Catalysed by porphobilinogen synthase: hemB (K227x_06730).
(5) Porphobilinogen => Hydroxymethylbilane. 4 Porphobilinogen + H2O <=> Hydroxymethylbilane + 4 Ammonia (R00084, EC 2.5.1.61). Catalysed by hydroxymethylbilane synthase: hemC (K227x_39550).
(6) Hydroxymethylbilane => Uroporphyrinogen III. Hydroxymethylbilane <=> Uroporphyrinogen III + H2O (R03165, EC 4.2.1.75). Catalysed by uroporphyrinogen III methyltransferase / synthase: nasF (K227x_06560).
(7) Uroporphyrinogen III => Coproporphyrinogen III. Uroporphyrinogen III <=> Coproporphyrinogen III + 4 CO2 (R03197, EC 4.1.1.37). Catalysed by uroporphyrinogen decarboxylase: hemE (K227x_17790).
(8) Coproporphyrinogen III => Protoporphyrinogen IX. Reaction R03220 or R06895.
(9) Protoporphyrinogen IX => Protoporphyrin. Protoporphyrinogen IX + 3 Oxygen <=> Protoporphyrin + 3 Hydrogen peroxide (R03222, EC 1.3.3.4). Catalysed by protoporphyrinogen/coproporphyrinogen III oxidase: hemY_1 (K227x_34310), hemY_2 (K227x_47320). Alternatively: Protoporphyrinogen IX + 3 Quinone <=> Protoporphyrin + 3 Hydroquinone (R09489, EC 1.3.5.3). Catalysed by menaquinone-dependent protoporphyrinogen oxidase: hemG (K227x_04940).
(10) Protoporphyrin => Heme. Protoporphyrin + Fe2+ <=> Heme + 2 H+ (R00310, EC 4.98.1.1). Catalysed by protoporphyrin/coproporphyrin ferrochelatase: hemH (K227x_22880).

Heme biosynthesis, bacteria, glutamyl-tRNA => coproporphyrin III => heme (module M00926, partly present):
(1) L-Glutamyl-tRNA(Glu) => (S)-4-Amino-5-oxopentanoate. Reaction R04109 (hemA), as in step 2 of module M00121.
(2) (S)-4-Amino-5-oxopentanoate => 5-Aminolevulinate. Reaction R02272 (hemL), as in step 3 of module M00121.
(3) 5-Aminolevulinate => Porphobilinogen. Reaction R00036 (hemB), as in step 4 of module M00121.
(4) Porphobilinogen => Hydroxymethylbilane. Reaction R00084 (hemC), as in step 5 of module M00121.
(5) Hydroxymethylbilane => Uroporphyrinogen III. Reaction R03165 (nasF), as in step 6 of module M00121.
(6) Uroporphyrinogen III => Coproporphyrinogen III. Reaction R03197 (hemE), as in step 7 of module M00121.
(7) Coproporphyrinogen III => Coproporphyrin III. Coproporphyrinogen III + 3 Oxygen <=> Coproporphyrin III + 3 Hydrogen peroxide (R04178, EC 1.3.3.15). Catalysed by protoporphyrinogen/coproporphyrinogen III oxidase: hemY_1, hemY_2.
(8) Coproporphyrin III => Fe-coproporphyrin III. Fe-coproporphyrin III + 2 H+ <=> Coproporphyrin III + Fe2+ (R11329, EC 4.99.1.9). Catalysed by protoporphyrin/coproporphyrin ferrochelatase: hemH.
(9) Fe-coproporphyrin III => Heme. Reaction R11522.

Further reactions:
- Uroporphyrinogen III => Precorrin 2. 2 S-Adenosyl-L-methionine + Uroporphyrinogen III <=> 2 S-Adenosyl-L-homocysteine + Precorrin 2 (R03194, EC 2.1.1.107). Catalysed by uroporphyrinogen III methyltransferase / synthase: nasF.
- Sirohydrochlorin => Cobalt-sirohydrochlorin. Sirohydrochlorin + Cobalt ion <=> Cobalt-sirohydrochlorin + 2 H+ (R05807, EC 4.99.1.3). Catalysed by sirohydrochlorin cobaltochelatase: cbiX (K227x_60760).
- Cob(II)yrinate a,c diamide => Adenosyl cobyrinate a,c diamide. 2 ATP + 2 Cob(II)yrinate a,c diamide + [Reduced NADPH---hemoprotein reductase] <=> 2 Triphosphate + 2 Adenosyl cobyrinate a,c diamide + [Oxidized NADPH---hemoprotein reductase] (R12184, EC 2.5.1.17). Catalysed by cob(I)alamin adenosyltransferase: yvqK (K227x_08310).
- Cob(I)yrinate a,c diamide => Adenosyl cobyrinate a,c diamide. Cob(I)yrinate a,c diamide + ATP <=> Adenosyl cobyrinate a,c diamide + Triphosphate (R05220, EC 2.5.1.17). Catalysed by cob(I)alamin adenosyltransferase: yvqK.
- Uroporphyrinogen I => Coproporphyrinogen I. Uroporphyrinogen I <=> Coproporphyrinogen I + 4 CO2 (R04972, EC 4.1.1.37). Catalysed by uroporphyrinogen decarboxylase: hemE.
- Fe2+ => Fe3+. Oxygen + 4 Fe2+ + 4 H+ <=> 4 Fe3+ + 2 H2O (R00078, EC 1.16.3.1). Catalysed by bacterioferritin: bfr (K227x_31920), K227x_39430.
- Heme => Heme O. Heme + H2O + trans,trans-Farnesyl diphosphate <=> Heme O + Diphosphate (R07411, EC 2.5.1.141). Catalysed by heme o synthase: cyoE (K227x_08690).
- Heme O => Heme A. Heme O + H2O + 2 Acceptor <=> Heme A + 2 Reduced acceptor (R07412, EC 1.17.99.9). Catalysed by heme a synthase: ctaA (K227x_08680).
- Cob(I)alamin => Cobamide coenzyme. ATP + Cob(I)alamin <=> Triphosphate + Cobamide coenzyme (R01492, EC 2.5.1.17). Catalysed by cob(I)alamin adenosyltransferase: yvqK.
- Cobinamide => Adenosyl cobinamide. ATP + Cobinamide <=> Triphosphate + Adenosyl cobinamide (R07268, EC 2.5.1.17). Catalysed by cob(I)alamin adenosyltransferase: yvqK.
